Organism: Microbacterium marinum. Proteins placed by automatic annotation (unreviewed entries).

Sub-pathway: protein N(6)-(lipoyl)lysine from octanoyl-[acyl-carrier-protein]
Step 1 of 2: lipoyl(octanoyl) transferase (EC 2.3.1.181). Genes: lipB (BKA24_001891, A0A7W7BQW7)
  octanoyl-[ACP] + L-lysyl-[protein] = N(6)-octanoyl-L-lysyl-[protein] + holo-[ACP] + H(+) [RHEA:17665]
Step 2 of 2: lipoyl synthase (EC 2.8.1.8). Genes: lipA (BKA24_001890, A0A7W7BQW6)
  [[Fe-S] cluster scaffold protein carrying a second [4Fe-4S](2+) cluster] + N(6)-octanoyl-L-lysyl-[protein] + 2 oxidized [2Fe-2S]-[ferredoxin] + 2 S-adenosyl-L-methionine + 4 H(+) = [[Fe-S] cluster scaffold protein] + N(6)-[(R)-dihydrolipoyl]-L-lysyl-[protein] + 4 Fe(3+) + 2 hydrogen sulfide + 2 5'-deoxyadenosine + 2 L-methionine + 2 reduced [2Fe-2S]-[ferredoxin] [RHEA:16585]

Pathway: protein lipoylation via endogenous pathway (protein modification) in Microbacterium marinum.
